One subsystem of 1755241.3 (emmamglass/ProbioticsAndWomensHealth), a genome-scale metabolic model of Anaerococcus nagyae: 3 reactions and 4 genes.
The model file names no subsystems; reactions are grouped by the subsystem or pathway that their identifiers have in BiGG, VMH, KEGG or MetaCyc, so a group may be only a fragment of its pathway.
Identifiers like apr:Apre_0986 are KEGG genes, often of other species, which seem to stand in for this genome's matching genes.

1. Benzoyl phosphate phosphohydrolase, EC 3.6.1.7
   Benzoyl phosphate + H2O => Phosphate + H+ + Benzoate  (cytosol)
   Genes: apr:Apre_0986

2. vanillin:NAD oxidoreductase, EC 1.2.1.67
   Vanillin + H2O + NAD <=> Vanillate + NADH + 2 H+  (cytosol)
   Genes: pstg:E8M01_18255 or phr:C6569_00880

3. Acylamide aminohydrolase, EC 3.5.1.4
   Benzamide + H2O => NH3 + Benzoate  (cytosol)
   Genes: lagg:B0E33_10030

Subsystem: Aminobenzoate degradation